Organism: Vaccinium macrocarpon
Source: MapMan bin assignment (PLAZA 5.0)

Genes assigned to this bin (5):
vmacro01505 vmacro02116 vmacro06221 vmacro17498 vmacro18640

MapMan bin: Vesicle trafficking > post-Golgi trafficking > vesicle tethering > RAB-GTPase activities > G-class RAB GTPase
Identifier: 22.3.4.1.7
Parent bin: Vesicle trafficking > post-Golgi trafficking > vesicle tethering > RAB-GTPase activities
